Organism: Roseinatronobacter S2, genome GCF_029581395.1 (Alphaproteobacteria); 9 of 9 orthologous groups of one pathway present.

- LpxA, Acyl-[acyl carrier protein]--UDP-N-acetylglucosamine O-acyltransferase (COG1043; EC 2.3.1.129): P8S53_RS14785 (WP_277804739.1, 264 aa)
- LpxC, UDP-3-O-acyl-N-acetylglucosamine deacetylase (COG0774; EC 3.5.1.108): P8S53_RS14935 (WP_277804766.1, 306 aa)
- LpxD, UDP-3-O-[3-hydroxymyristoyl] glucosamine N-acyltransferase (COG1044; EC 2.3.1.191): P8S53_RS08960 (WP_277803622.1, 363 aa)
- LpxB, Lipid A disaccharide synthetase (COG0763; EC 2.4.1.182): P8S53_RS14775 (WP_277804737.1, 387 aa)
- LpxK, Tetraacyldisaccharide-1-P 4'-kinase (Lipid A 4'-kinase) (COG1663; EC 2.7.1.130): P8S53_RS15710 (WP_277804920.1, 331 aa)
- KdsA, 3-deoxy-D-manno-octulosonic acid (KDO) 8-phosphate synthase (COG2877; EC 2.5.1.55): P8S53_RS02450 (WP_277805584.1, 281 aa)
- KdsB, CMP-2-keto-3-deoxyoctulosonic acid synthetase (COG1212; EC 2.7.7.38): P8S53_RS02455 (WP_277805585.1, 263 aa)
- KdtA, 3-deoxy-D-manno-octulosonic-acid transferase (COG1519; EC 2.4.99.12;EC 2.4.99.13): P8S53_RS08585 (WP_277803552.1, 434 aa), P8S53_RS15705 (WP_277804919.1, 406 aa)
- LpxP, Palmitoleoyl-ACP: Kdo2-lipid-IV acyltransferase (COG1560; EC 2.3.1.242): P8S53_RS03530 (WP_277805788.1, 302 aa), P8S53_RS16140 (WP_277805004.1, 303 aa)

Pathway or system: Lipid A biosynthesis.
